Lipopolysaccharide biosynthesis in Orrella dioscoreae

Class: Bacterial outer membrane biogenesis. Proteins placed by automatic annotation (unreviewed entries).

Member: 3-deoxy-8-phosphooctulonate synthase (EC 2.5.1.55). Genes: kdsA (ODI_R1468, A0A1C3K8A8)
  D-arabinose 5-phosphate + phosphoenolpyruvate + H2O = 3-deoxy-alpha-D-manno-2-octulosonate-8-phosphate + phosphate [RHEA:14053]
